NAD(+) biosynthesis in Cellulomonas cellasea

Class: Cofactor biosynthesis. Proteins placed by automatic annotation (unreviewed entries).

Sub-pathway: iminoaspartate from L-aspartate (oxidase route)
Step 1 of 1: L-aspartate oxidase (EC 1.4.3.16). Genes: nadB (CCE01nite_20660, A0A4Y3KWA3)
  L-aspartate + O2 = iminosuccinate + H2O2 [RHEA:25876]

Sub-pathway: nicotinate D-ribonucleotide from nicotinate
Step 1 of 1: nicotinate phosphoribosyltransferase (EC 6.3.4.21). Genes: pncB_1 (CCE01nite_24340, A0A4Y3KZ29), pncB_2 (CCE01nite_33740, A0A4Y3L1K3)
  5-phospho-alpha-D-ribose 1-diphosphate + nicotinate + ATP + H2O = nicotinate beta-D-ribonucleotide + ADP + phosphate + diphosphate [RHEA:36163]

Sub-pathway: quinolinate from iminoaspartate
Step 1 of 1: quinolinate synthase (EC 2.5.1.72). Genes: nadA (CCE01nite_30920, A0A4Y3KYF9)
  iminosuccinate + dihydroxyacetone phosphate = quinolinate + phosphate + 2 H2O + H(+) [RHEA:25888]

Sub-pathway: nicotinate D-ribonucleotide from quinolinate
Step 1 of 1: nicotinate-nucleotide diphosphorylase (carboxylating) (EC 2.4.2.19). Genes: CCE01nite_20680 (A0A4Y3KUK3)
  nicotinate beta-D-ribonucleotide + CO2 + diphosphate = quinolinate + 5-phospho-alpha-D-ribose 1-diphosphate + 2 H(+) [RHEA:12733]

Sub-pathway: deamido-NAD(+) from nicotinate D-ribonucleotide
Step 1 of 1: nicotinate-nucleotide adenylyltransferase (EC 2.7.7.18). Genes: nadD (CCE01nite_32920, A0A4Y3KYZ5)
  nicotinate beta-D-ribonucleotide + ATP + H(+) = deamido-NAD(+) + diphosphate [RHEA:22860]

Sub-pathway: NAD(+) from deamido-NAD(+) (L-Gln route)
Step 1 of 1: NAD(+) synthase (glutamine-hydrolyzing) (EC 6.3.5.1). Genes: nadE (CCE01nite_31250, A0A4Y3L0K6), nadE (CCE01nite_33770, A0A4Y3L3J7)
  deamido-NAD(+) + L-glutamine + ATP + H2O = L-glutamate + AMP + diphosphate + NAD(+) + H(+) [RHEA:24384]
